MapMan bin: Photosynthesis > photophosphorylation > cytochrome b6/f complex > assembly > assembly factor (HCF153)
Species: Brassica oleracea
Database: MapMan bin assignment (PLAZA 5.0)
Identifier: 1.1.2.9.3
Parent bin: Photosynthesis > photophosphorylation > cytochrome b6/f complex > assembly

Genes assigned to this bin (2):
- BolC1t00726H
- BolC7t46323H
